MapMan bin: transport > calcium
Species: Physcomitrium patens
Database: MapMan bin assignment (MapMan 3, cosmoss V1.6)
Identifier: 34.21
Parent bin: transport

Genes assigned to this bin (52):
Pp1s129_145V6.1, Pp1s163_19V6.1, Pp1s188_74V6.1, Pp1s1_272V6.1, Pp1s1_272V6.2, Pp1s212_114V6.1, Pp1s21_141V6.1, Pp1s21_141V6.2, Pp1s21_141V6.3, Pp1s223_68V6.1, Pp1s229_16V6.1, Pp1s239_19V6.1, Pp1s245_10V6.1, Pp1s248_28V6.1, Pp1s254_62V6.1, Pp1s258_30V6.1, Pp1s258_30V6.2, Pp1s268_6V6.1, Pp1s268_6V6.2, Pp1s268_6V6.3, Pp1s26_171V6.1, Pp1s290_16V6.1, Pp1s290_16V6.2, Pp1s290_16V6.3, Pp1s336_18V6.1,
Pp1s336_18V6.2, Pp1s34_48V6.1, Pp1s37_351V6.1, Pp1s38_13V6.1, Pp1s3_448V6.1, Pp1s403_16V6.1, Pp1s40_228V6.1, Pp1s45_277V6.1, Pp1s45_277V6.2, Pp1s460_1V6.1, Pp1s52_69V6.1, Pp1s52_69V6.2, Pp1s52_69V6.3, Pp1s62_131V6.1, Pp1s78_99V6.1, Pp1s78_99V6.2, Pp1s79_95V6.1, Pp1s7_388V6.1, Pp1s80_36V6.1, Pp1s8_288V6.1, Pp1s90_210V6.1, Pp1s91_149V6.1, Pp1s91_149V6.2, Pp1s91_149V6.3, Pp1s91_149V6.4,
Pp1s91_149V6.5, Pp1s92_14V6.1
